Urea degradation in Haematobacter massiliensis

Class: Nitrogen metabolism. Proteins placed by automatic annotation (unreviewed entries).

Sub-pathway: CO(2) and NH(3) from urea (urease route)
Step 1 of 1: urease (EC 3.5.1.5). Genes: ureA (CN97_08535, A0A086Y9X5), ureB (CN97_08540, A0A086Y9X6), ureC (CN97_08550, A0A086Y9X7)
  urea + 2 H2O + H(+) = hydrogencarbonate + 2 NH4(+) [RHEA:20557]
